# beta-Lactam resistance - Paenalkalicoccus suaedae
KEGG pathway psua01501
Organism: Paenalkalicoccus suaedae (Prokaryotes > Bacteria > Bacilli > Paenalkalicoccus)
The steps and any description are KEGG's general ones. This genome's genes are matched to them by orthology.
Class: Human Diseases > Drug resistance: antimicrobial

## Interactions and regulation (reference wiring, genes placed by orthology)
Key: -> activation, -| inhibition, => induced expression, =| repressed expression, --- binding, -+- dissociation, ..> indirect effect, -/- lost interaction, ... state change.
beta-Lactam antibiotics -| FLK61_30935 [mrcA]; FLK61_28885 [pbp2A]; FLK61_25750 [abcA]

## Genes
FLK61_25750: ABC transporter ATP-binding protein [K18104; EC 7.6.2.2]
FLK61_30935: PBP1A family penicillin-binding protein [K05366; EC 2.4.99.28, 3.4.16.4]
FLK61_28885: PBP1A family penicillin-binding protein [K12555; EC 2.4.99.28, 3.4.16.4]
